Glycolysis in Mesomycoplasma neurolyticum

Class: Carbohydrate degradation. Proteins placed by automatic annotation (unreviewed entries).

Sub-pathway: D-glyceraldehyde 3-phosphate and glycerone phosphate from D-glucose
Step 2 of 4: glucose-6-phosphate isomerase (EC 5.3.1.9). Genes: pgi (NCTC10166_00630, A0A449A5W9)
  alpha-D-glucose 6-phosphate = beta-D-fructose 6-phosphate [RHEA:11816]
Step 3 of 4: 6-phosphofructokinase (EC 2.7.1.11). Genes: pfkA_1 (NCTC10166_00061, A0A449A4D9), pfkA_2 (NCTC10166_00858, A0A449A6I8)
  beta-D-fructose 6-phosphate + ATP = beta-D-fructose 1,6-bisphosphate + ADP + H(+) [RHEA:16109]

Sub-pathway: D-glyceraldehyde 3-phosphate from glycerone phosphate
Step 1 of 1: triose-phosphate isomerase (EC 5.3.1.1). Genes: tpiA (NCTC10166_00236, A0A449A4W7)
  D-glyceraldehyde 3-phosphate = dihydroxyacetone phosphate [RHEA:18585]

Sub-pathway: pyruvate from D-glyceraldehyde 3-phosphate
Step 2 of 5: phosphoglycerate kinase (EC 2.7.2.3). Genes: pgk (NCTC10166_00102, A0A449A4I0)
  (2R)-3-phosphoglycerate + ATP = (2R)-3-phospho-glyceroyl phosphate + ADP [RHEA:14801]
Step 3 of 5: phosphoglycerate mutase (2,3-diphosphoglycerate-dependent) (EC 5.4.2.11); phosphoglycerate mutase (2,3-diphosphoglycerate-independent) (EC 5.4.2.12). Genes: pgm (NCTC10166_00536, A0A449A5P5)
  (2R)-2-phosphoglycerate = (2R)-3-phosphoglycerate [RHEA:15901]
Step 4 of 5: phosphopyruvate hydratase (EC 4.2.1.11). Genes: eno (NCTC10166_00497, A0A449A5L2)
  (2R)-2-phosphoglycerate = phosphoenolpyruvate + H2O [RHEA:10164]
Step 5 of 5: pyruvate kinase (EC 2.7.1.40). Genes: pyk (NCTC10166_00160, A0A449A4Q2)
  pyruvate + ATP = phosphoenolpyruvate + ADP + H(+) [RHEA:18157]
